Sphingolipid metabolism in Ceuthmochares aereus

Class: Lipid metabolism. Proteins placed by automatic annotation (unreviewed entries).

Member: sphingomyelin phosphodiesterase (EC 3.1.4.12). Genes: Smpd3 (CEUAER_R07836, A0A7L4JJZ5)
  a sphingomyelin + H2O = phosphocholine + an N-acylsphing-4-enine + H(+) [RHEA:19253]
  an N-(acyl)-sphingosylphosphocholine + H2O = an N-acyl-sphingoid base + phosphocholine + H(+) [RHEA:45300]
  1-O-octadecyl-sn-glycero-3-phosphocholine + H2O = 1-O-octadecyl-sn-glycerol + phosphocholine + H(+) [RHEA:39923]
  a sphingosylphosphocholine + H2O = a sphingoid base + phosphocholine + H(+) [RHEA:45296]
  1-hexadecanoyl-sn-glycero-3-phosphocholine + H2O = 1-hexadecanoyl-sn-glycerol + phosphocholine + H(+) [RHEA:41119]
  N-(hexadecanoyl)-sphing-4-enine-1-phosphocholine + H2O = N-hexadecanoylsphing-4-enine + phosphocholine + H(+) [RHEA:45644]
  N-(tetracosanoyl)-sphing-4-enine-1-phosphocholine + H2O = N-tetracosanoyl-sphing-4-enine + phosphocholine + H(+) [RHEA:45324]
  N-(15Z-tetracosenoyl)sphing-4-enine-1-phosphocholine + H2O = N-(15Z-tetracosenoyl)-sphing-4-enine + phosphocholine + H(+) [RHEA:45320]
Member: ceramidase (EC 3.5.1.23). Genes: Acer2 (CEUAER_R00917, A0A7L4JP01), Acer3 (CEUAER_R04030, A0A7L4JTN2), Acer1 (CEUAER_R08499, A0A7L4KB02)
  an N-acylsphing-4-enine + H2O = sphing-4-enine + a fatty acid [RHEA:20856]
  N-(9Z-octadecenoyl)-sphing-4-enine + H2O = sphing-4-enine + (9Z)-octadecenoate [RHEA:41299]
  an N-acylsphinganine + H2O = sphinganine + a fatty acid [RHEA:33551]
Member. Genes: Cers6 (CEUAER_R11381, A0A7L4JIA0), Cers3 (CEUAER_R11754, A0A7L4JYI9), Cers4 (CEUAER_R07833, A0A7L4K3Z0), Cers5 (CEUAER_R11714, A0A7L4K9V0), Cers1 (CEUAER_R06027, A0A7L4KFS7)
  sphinganine + octadecanoyl-CoA = N-(octadecanoyl)-sphinganine + CoA + H(+) [RHEA:36547]
Member. Genes: Ugcg (CEUAER_R06064, A0A7L4JRX8)
  UDP-alpha-D-xylose + an N-acylsphing-4-enine = a beta-D-xylosyl-(1<->1')-N-acylsphing-4-enine + UDP + H(+) [RHEA:70243]
  N-(9Z-octadecenoyl)-sphing-4-enine + UDP-alpha-D-xylose = beta-D-xylosyl-(1<->1')-N-(9Z-octadecenoyl)-sphing-4-enine + UDP + H(+) [RHEA:70247]
Other members. Genes: Sptssb_0 (CEUAER_R08326, A0A7L4JJ27), Sptssb_1 (CEUAER_R03061, A0A7L4K416)
